Organism: Medicago truncatula
Source: PlantRegMap
Method: promoter scan with the factor's binding motif, no further support

Genes with the motif in their promoter (556):
Medtr0002s0180 Medtr0004s0510 Medtr0006s0080 Medtr0015s0100 Medtr0046s0080 Medtr0134s0060 Medtr0212s0070 Medtr0212s0080 Medtr0245s0010 Medtr0249s0070 Medtr0268s0080 Medtr0337s0040 Medtr0389s0010 Medtr0439s0040 Medtr0528s0010 Medtr0558s0010 Medtr0558s0020 Medtr0595s0010 Medtr1183s0010 Medtr1535s0010 Medtr1g008180 Medtr1g009190 Medtr1g009210 Medtr1g009315 Medtr1g009680
Medtr1g010140 Medtr1g014210 Medtr1g016950 Medtr1g017080 Medtr1g017590 Medtr1g022315 Medtr1g026420 Medtr1g026840 Medtr1g029740 Medtr1g031310 Medtr1g031690 Medtr1g032720 Medtr1g032900 Medtr1g033200 Medtr1g033590 Medtr1g037250 Medtr1g040435 Medtr1g043790 Medtr1g043810 Medtr1g044660 Medtr1g048990 Medtr1g050492 Medtr1g050765 Medtr1g054470 Medtr1g054550
Medtr1g054580 Medtr1g055065 Medtr1g055425 Medtr1g056990 Medtr1g057360 Medtr1g058590 Medtr1g063850 Medtr1g064225 Medtr1g066990 Medtr1g067330 Medtr1g069355 Medtr1g069570 Medtr1g071700 Medtr1g072290 Medtr1g076130 Medtr1g077590 Medtr1g080110 Medtr1g080420 Medtr1g081790 Medtr1g085300 Medtr1g086170 Medtr1g086310 Medtr1g087270 Medtr1g090990 Medtr1g091043
Medtr1g093080 Medtr1g093310 Medtr1g094145 Medtr1g098030 Medtr1g099880 Medtr1g100110 Medtr1g101650 Medtr1g102160 Medtr1g103670 Medtr1g105655 Medtr1g106200 Medtr1g108500 Medtr1g109500 Medtr1g111660 Medtr1g112590 Medtr1g113000 Medtr1g114460 Medtr1g115540 Medtr1g116290 Medtr1g116740 Medtr1g117130 Medtr2126s0020 Medtr2g005700 Medtr2g007520 Medtr2g011285
Medtr2g012460 Medtr2g013140 Medtr2g014790 Medtr2g016660 Medtr2g017955 Medtr2g018640 Medtr2g023440 Medtr2g025650 Medtr2g029093 Medtr2g029460 Medtr2g030000 Medtr2g034320 Medtr2g038410 Medtr2g038705 Medtr2g038860 Medtr2g040570 Medtr2g040890 Medtr2g041620 Medtr2g042570 Medtr2g047070 Medtr2g059035 Medtr2g060427 Medtr2g062360 Medtr2g062560 Medtr2g063590
Medtr2g070060 Medtr2g070870 Medtr2g072270 Medtr2g073650 Medtr2g078940 Medtr2g079100 Medtr2g080270 Medtr2g083200 Medtr2g083470 Medtr2g083630 Medtr2g084565 Medtr2g085330 Medtr2g086090 Medtr2g088680 Medtr2g089530 Medtr2g091215 Medtr2g093720 Medtr2g093760 Medtr2g095080 Medtr2g096150 Medtr2g098920 Medtr2g099430 Medtr2g100660 Medtr2g103680 Medtr2g435940
Medtr2g436930 Medtr2g437120 Medtr2g438190 Medtr2g438750 Medtr2g451260 Medtr3g005490 Medtr3g007750 Medtr3g007770 Medtr3g008960 Medtr3g010520 Medtr3g012270 Medtr3g019150 Medtr3g027148 Medtr3g027430 Medtr3g027720 Medtr3g040150 Medtr3g040760 Medtr3g040770 Medtr3g045560 Medtr3g048870 Medtr3g051640 Medtr3g053160 Medtr3g053220 Medtr3g053980 Medtr3g055490
Medtr3g055930 Medtr3g058660 Medtr3g065690 Medtr3g065700 Medtr3g067770 Medtr3g068130 Medtr3g070230 Medtr3g074750 Medtr3g074920 Medtr3g077550 Medtr3g077810 Medtr3g078000 Medtr3g078160 Medtr3g080430 Medtr3g083300 Medtr3g086260 Medtr3g086460 Medtr3g086730 Medtr3g087410 Medtr3g087420 Medtr3g094890 Medtr3g096800 Medtr3g099430 Medtr3g099650 Medtr3g099740
Medtr3g099750 Medtr3g100500 Medtr3g102910 Medtr3g103300 Medtr3g104630 Medtr3g104700 Medtr3g105210 Medtr3g108450 Medtr3g108910 Medtr3g110018 Medtr3g110148 Medtr3g111700 Medtr3g112500 Medtr3g117530 Medtr3g118010 Medtr3g451050 Medtr3g451650 Medtr3g462080 Medtr3g463310 Medtr3g466330 Medtr3g466520 Medtr3g466580 Medtr3g467420 Medtr4g006200 Medtr4g007250
Medtr4g008590 Medtr4g009920 Medtr4g010100 Medtr4g010750 Medtr4g016900 Medtr4g016910 Medtr4g019950 Medtr4g022560 Medtr4g022960 Medtr4g023750 Medtr4g026370 Medtr4g027265 Medtr4g027400 Medtr4g028910 Medtr4g028990 Medtr4g036385 Medtr4g036435 Medtr4g036895 Medtr4g046027 Medtr4g046153 Medtr4g051000 Medtr4g053905 Medtr4g056590 Medtr4g057775 Medtr4g057970
Medtr4g061240 Medtr4g061270 Medtr4g062100 Medtr4g063620 Medtr4g064160 Medtr4g064350 Medtr4g066580 Medtr4g070010 Medtr4g071610 Medtr4g074310 Medtr4g074660 Medtr4g076240 Medtr4g077270 Medtr4g078840 Medtr4g083930 Medtr4g087160 Medtr4g087400 Medtr4g088680 Medtr4g088870 Medtr4g089020 Medtr4g089055 Medtr4g090600 Medtr4g091550 Medtr4g091690 Medtr4g094352
Medtr4g094518 Medtr4g094850 Medtr4g098530 Medtr4g099370 Medtr4g102360 Medtr4g102590 Medtr4g103655 Medtr4g105810 Medtr4g107220 Medtr4g107760 Medtr4g113820 Medtr4g113960 Medtr4g115140 Medtr4g115160 Medtr4g115840 Medtr4g120050 Medtr4g120840 Medtr4g121590 Medtr4g122030 Medtr4g122500 Medtr4g124080 Medtr4g124130 Medtr4g124800 Medtr4g126120 Medtr4g127800
Medtr4g127910 Medtr4g127915 Medtr4g127930 Medtr4g134180 Medtr4g134380 Medtr4g134630 Medtr4g415380 Medtr5g005160 Medtr5g006070 Medtr5g006540 Medtr5g009840 Medtr5g010465 Medtr5g012210 Medtr5g012450 Medtr5g014720 Medtr5g016990 Medtr5g018050 Medtr5g018760 Medtr5g019350 Medtr5g020350 Medtr5g022040 Medtr5g022130 Medtr5g022960 Medtr5g024700 Medtr5g032790
Medtr5g034030 Medtr5g034280 Medtr5g035430 Medtr5g037000 Medtr5g041940 Medtr5g043280 Medtr5g044920 Medtr5g053460 Medtr5g059390 Medtr5g062945 Medtr5g064035 Medtr5g064980 Medtr5g071860 Medtr5g072930 Medtr5g072970 Medtr5g072980 Medtr5g075980 Medtr5g078235 Medtr5g079860 Medtr5g083580 Medtr5g083700 Medtr5g091060 Medtr5g093570 Medtr5g094590 Medtr5g095680
Medtr5g096020 Medtr5g096500 Medtr5g096790 Medtr5g097770 Medtr5g098800 Medtr6g005400 Medtr6g005430 Medtr6g006840 Medtr6g008890 Medtr6g010850 Medtr6g011250 Medtr6g011580 Medtr6g012840 Medtr6g013950 Medtr6g013990 Medtr6g014300 Medtr6g016175 Medtr6g016750 Medtr6g021680 Medtr6g024115 Medtr6g027020 Medtr6g027050 Medtr6g037080 Medtr6g037090 Medtr6g038310
Medtr6g038410 Medtr6g038420 Medtr6g038450 Medtr6g038480 Medtr6g043880 Medtr6g047970 Medtr6g048290 Medtr6g064950 Medtr6g073110 Medtr6g079520 Medtr6g079770 Medtr6g081850 Medtr6g082870 Medtr6g084250 Medtr6g084260 Medtr6g084270 Medtr6g084410 Medtr6g084620 Medtr6g084640 Medtr6g085070 Medtr6g085210 Medtr6g086020 Medtr6g088865 Medtr6g090490 Medtr6g090505
Medtr6g452660 Medtr6g453010 Medtr6g461660 Medtr6g461770 Medtr6g463210 Medtr6g463840 Medtr6g464120 Medtr6g471740 Medtr7g006760 Medtr7g010090 Medtr7g013880 Medtr7g017570 Medtr7g024765 Medtr7g026880 Medtr7g029110 Medtr7g029380 Medtr7g030020 Medtr7g031250 Medtr7g031840 Medtr7g034645 Medtr7g038730 Medtr7g044770 Medtr7g046285 Medtr7g051020 Medtr7g051510
Medtr7g053260 Medtr7g053460 Medtr7g056480 Medtr7g056493 Medtr7g056620 Medtr7g056657 Medtr7g056660 Medtr7g056670 Medtr7g057230 Medtr7g066610 Medtr7g068110 Medtr7g070937 Medtr7g071010 Medtr7g071975 Medtr7g075040 Medtr7g075545 Medtr7g075815 Medtr7g076030 Medtr7g076360 Medtr7g076370 Medtr7g077970 Medtr7g078800 Medtr7g078810 Medtr7g079240 Medtr7g079440
Medtr7g079970 Medtr7g080340 Medtr7g080793 Medtr7g081200 Medtr7g081270 Medtr7g081580 Medtr7g083520 Medtr7g083920 Medtr7g084040 Medtr7g085630 Medtr7g086040 Medtr7g087600 Medtr7g088035 Medtr7g088110 Medtr7g088260 Medtr7g088290 Medtr7g089860 Medtr7g092200 Medtr7g094830 Medtr7g096340 Medtr7g099800 Medtr7g100300 Medtr7g100328 Medtr7g101930 Medtr7g102880
Medtr7g103030 Medtr7g106130 Medtr7g109510 Medtr7g109970 Medtr7g110040 Medtr7g112140 Medtr7g112620 Medtr7g114130 Medtr7g114950 Medtr7g116220 Medtr7g445930 Medtr7g481600 Medtr7g498280 Medtr8g005030 Medtr8g005900 Medtr8g006050 Medtr8g006260 Medtr8g007520 Medtr8g009920 Medtr8g010590 Medtr8g013920 Medtr8g013980 Medtr8g014210 Medtr8g015670 Medtr8g017240
Medtr8g018740 Medtr8g018743 Medtr8g020830 Medtr8g021380 Medtr8g022750 Medtr8g024100 Medtr8g024260 Medtr8g027920 Medtr8g028520 Medtr8g030700 Medtr8g035880 Medtr8g035970 Medtr8g036050 Medtr8g039420 Medtr8g040080 Medtr8g040410 Medtr8g042010 Medtr8g044920 Medtr8g044930 Medtr8g063770 Medtr8g066200 Medtr8g068340 Medtr8g069785 Medtr8g072040 Medtr8g074040
Medtr8g074320 Medtr8g078150 Medtr8g080260 Medtr8g085300 Medtr8g087555 Medtr8g087600 Medtr8g089140 Medtr8g089640 Medtr8g089725 Medtr8g093330 Medtr8g095590 Medtr8g095640 Medtr8g096670 Medtr8g096780 Medtr8g098320 Medtr8g099015 Medtr8g101590 Medtr8g103220 Medtr8g103820 Medtr8g103850 Medtr8g104220 Medtr8g105170 Medtr8g106240 Medtr8g106680 Medtr8g106910
Medtr8g107300 Medtr8g445940 Medtr8g461320 Medtr8g464080 Medtr8g468980 Medtr8g470120

Regulon: Medtr4g100630 targets
